AMP biosynthesis via de novo pathway in Aequorivita ciconiae

Class: Purine metabolism. Proteins placed by automatic annotation (unreviewed entries).

Sub-pathway: AMP from IMP
Step 1 of 2: adenylosuccinate synthase (EC 6.3.4.4). Genes: purA (EI546_02640, A0A410G092)
  IMP + L-aspartate + GTP = N(6)-(1,2-dicarboxyethyl)-AMP + GDP + phosphate + 2 H(+) [RHEA:15753]
Step 2 of 2: adenylosuccinate lyase (EC 4.3.2.2). Genes: EI546_15710 (A0A410G769)
  N(6)-(1,2-dicarboxyethyl)-AMP = fumarate + AMP [RHEA:16853]
  (2S)-2-[5-amino-1-(5-phospho-beta-D-ribosyl)imidazole-4-carboxamido]succinate = 5-amino-1-(5-phospho-beta-D-ribosyl)imidazole-4-carboxamide + fumarate [RHEA:23920]
